Gut microbiome atlas model msp_1270: Sulfur metabolism
Organism: unclassified Lachnospiraceae (metagenomic species pangenome msp_1270)
3 reactions.
The model file names no subsystems; reactions are grouped by the subsystem or pathway that their identifiers have in BiGG, VMH, KEGG or MetaCyc, so a group may be only a fragment of its pathway.

1. 3'-Phospho-5'-adenylyl sulfate 3'(2')-phosphohydrolase (rxn00360), EC 3.1.3.7
   H2O + 3-phosphoadenylylsulfate => Phosphate + H+ + APS  (cytosol)

2. alkanesulfonate, reduced-FMN:oxygen oxidoreductase (rxn07204), EC 1.14.14.5
   O2 + FMNH2 + Alkanesulfonate => H2O + FMN + Sulfite + RCHO  (cytosol)

3. Sulfite:oxygen oxidoreductase (rxn00383), EC 1.8.3.1
   H2O + O2 + Sulfite => H2O2 + Sulfate + H+  (cytosol)